# Protein homeostasis > ubiquitin-proteasome system > membrane-associated protein degradation > ER-associated protein degradation (ERAD) > substrate processing > deglycosylating peptide:N-glycanase (PNG1)

Organism: Physcomitrium patens
Source: MapMan bin assignment (MapMan store resource 542)

Genes assigned to this bin (1):
- pp3c4_6120v3.1

Identifier: 19.2.4.2.3.4
Parent bin: Protein homeostasis > ubiquitin-proteasome system > membrane-associated protein degradation > ER-associated protein degradation (ERAD) > substrate processing
